Organism: Parasphingorhabdus litoris DSM 22379, genome GCF_020906275.1 (Alphaproteobacteria); 2 of 3 orthologous groups of one pathway present.

- LipA, Lipoate synthase (COG0320; EC 2.8.1.8): BS29_RS09515 (WP_229953429.1, 312 aa)
- LipB, Lipoate-protein ligase B (COG0321; EC 2.3.1.181): BS29_RS07680 (WP_229956603.1, 231 aa)
Not found in this genome: LplA (COG0095)

Pathway or system: Lipoate biosynthesis.
